Ribosome 30S subunit in Calditerrivibrio nitroreducens DSM 19672

Genome GCF_000183405.1 (Deferribacterota); 21 of 21 orthologous groups present.

- RpsA, Ribosomal protein S1 (COG0539): CALNI_RS00475 (WP_013450227.1, 572 aa)
- RpsB, Ribosomal protein S2 (COG0052): CALNI_RS07135 (WP_013451535.1, 267 aa)
- RpsC, Ribosomal protein S3 (COG0092): CALNI_RS07560 (WP_013451620.1, 219 aa)
- RpsD, Ribosomal protein S4 or related protein (COG0522): CALNI_RS07465 (WP_013451600.1, 208 aa)
- RpsE, Ribosomal protein S5 (COG0098): CALNI_RS07505 (WP_013451609.1, 167 aa)
- RpsF, Ribosomal protein S6 (COG0360): CALNI_RS02580 (WP_013450643.1, 144 aa)
- RpsG, Ribosomal protein S7 (COG0049): CALNI_RS07610 (WP_013451630.1, 156 aa)
- RpsH, Ribosomal protein S8 (COG0096): CALNI_RS07520 (WP_013451612.1, 130 aa)
- RpsI, Ribosomal protein S9 (COG0103): CALNI_RS10205 (WP_013452116.1, 129 aa)
- RpsJ, Ribosomal protein S10 (COG0051): CALNI_RS07595 (WP_013451627.1, 102 aa)
- RpsK, Ribosomal protein S11 (COG0100): CALNI_RS07470 (WP_013451601.1, 127 aa)
- RpsL, Ribosomal protein S12 (COG0048): CALNI_RS07615 (WP_013451631.1, 124 aa)
- RpsM, Ribosomal protein S13 (COG0099): CALNI_RS07475 (WP_013451602.1, 122 aa)
- RpsN, Ribosomal protein S14 (COG0199): CALNI_RS07525 (WP_013451613.1, 61 aa)
- RpsO, Ribosomal protein S15P/S13E (COG0184): CALNI_RS06495 (WP_013451416.1, 89 aa)
- RpsP, Ribosomal protein S16 (COG0228): CALNI_RS10175 (WP_013452110.1, 86 aa)
- RpsQ, Ribosomal protein S17 (COG0186): CALNI_RS07545 (WP_013451617.1, 87 aa)
- RpsR, Ribosomal protein S18 (COG0238): CALNI_RS02590 (WP_013450645.1, 76 aa)
- RpsS, Ribosomal protein S19 (COG0185): CALNI_RS07570 (WP_013451622.1, 92 aa)
- RpsT, Ribosomal protein S20 (COG0268): CALNI_RS08625 (WP_013451827.1, 89 aa)
- RpsU, Ribosomal protein S21 (COG0828): CALNI_RS05200 (WP_013451162.1, 72 aa)
